Organism: Corchorus capsularis

Inferred computationally, by protein orthology, from the curated rice pathway; names of forms and residue numbers follow that pathway's proteins.

Steps (the source gives no order):

(1) Expression of MPK5
Outputs: MPK5 (CCACVL1_20455)
Compartment: nucleoplasm

(2) Expression of MPK8
Outputs: MPK8 (CCACVL1_16552)
Compartment: nucleoplasm

(3) Expression of MPK15
Outputs: MPK15 (CCACVL1_27419)
Compartment: nucleoplasm
Activators (+): CCACVL1_08308

(4) Expression of OsERF101 (OsRAP2.6)
Outputs: CCACVL1_21665
Compartment: nucleoplasm
Activators (+): Homologues of OsDRAP1 (aka ERF48, OsERF48)
Where:
  Homologues of OsDRAP1 (aka ERF48, OsERF48) = any of CCACVL1_21646, CCACVL1_26798

(5) Expression of OsAB15
Outputs: Homologues of ABI5
Compartment: nucleoplasm
Where:
  Homologues of ABI5 = any of ABI5 (CCACVL1_30964), ABI5 (CCACVL1_12037)

(6) Expression of ACA7
Outputs: ACA7 (CCACVL1_23024)
Compartment: plasma membrane
Inhibitors (-): CCACVL1_08308 [nucleoplasm]

Genes (10): CCACVL1_08308, CCACVL1_12037, CCACVL1_16552, CCACVL1_20455, CCACVL1_21646, CCACVL1_21665, CCACVL1_23024, CCACVL1_26798, CCACVL1_27419, CCACVL1_30964

Name of the pathway: TF network involved in salinity response
Plant Reactome R-CCP-9766881

Part of: Response to salinity